Organism: Homo sapiens
Evidence: text mining, prediction, high-throughput screens or automatic expansion of pathway diagrams; not curated as such by hand

Text-mined or predicted regulation:
Transcription factors without a cited paper, each regulates transcription of [this gene product]: CTCF, EGR1, ESR1, FOS, HNF4A, STAT1, TFAP2C [PAZAR, DoRothEA confidence D]

Target: ZDHHC9
Identifier: Q9Y397
Protein name: Palmitoyltransferase ZDHHC9